Fatty acid biosynthesis in Dankookia rubra

Class: Lipid metabolism. Proteins placed by automatic annotation (unreviewed entries).

Member: enoyl-[acyl-carrier-protein] reductase (NADH) (EC 1.3.1.9). Genes: fabI (E2C06_20825, A0A4R5QDZ9)
  a 2,3-saturated acyl-[ACP] + NAD(+) = a (2E)-enoyl-[ACP] + NADH + H(+) [RHEA:10240]
Member: beta-ketoacyl-[acyl-carrier-protein] synthase III (EC 2.3.1.180). Genes: fabH (E2C06_15305, A0A4R5QEQ3)
  malonyl-[ACP] + acetyl-CoA + H(+) = 3-oxobutanoyl-[ACP] + CO2 + CoA [RHEA:12080]
Member: 3-oxoacyl-[acyl-carrier-protein] reductase (EC 1.1.1.100). Genes: fabG (E2C06_26895, A0A4R5QB67)
  a (3R)-hydroxyacyl-[ACP] + NADP(+) = a 3-oxoacyl-[ACP] + NADPH + H(+) [RHEA:17397]
Member: beta-ketoacyl-[acyl-carrier-protein] synthase I (EC 2.3.1.41); beta-ketoacyl-[acyl-carrier-protein] synthase II (EC 2.3.1.179). Genes: fabF (E2C06_28645, A0A4R5Q968)
  a fatty acyl-[ACP] + malonyl-[ACP] + H(+) = a 3-oxoacyl-[ACP] + holo-[ACP] + CO2 [RHEA:22836]
  (9Z)-hexadecenoyl-[ACP] + malonyl-[ACP] + H(+) = 3-oxo-(11Z)-octadecenoyl-[ACP] + holo-[ACP] + CO2 [RHEA:55040]
Other members. Genes: acpP (E2C06_28640, A0A4R5Q8U0), accB (E2C06_09300, A0A4R5QJ62)
